Murein Biosynthesis in Bizionia argentinensis JUB59
Subsystem of EMBL GEMs Bizionia argentinensis JUB59, a genome-scale metabolic model of Bizionia argentinensis JUB59. It holds 9 reactions and 7 genes.
The model file names no subsystems; reactions are grouped by the subsystem or pathway that their identifiers have in BiGG, VMH, KEGG or MetaCyc, so a group may be only a fragment of its pathway.

1. Murein D,D-carboxypeptidase (murein5p3p) (periplasm) (MDDCP5pp), EC 3.4.16.4
   H2O + Two linked disacharide pentapeptide and tripeptide murein units (uncrosslinked, middle of chain) => D-Alanine + Two linked disacharide tetrapeptide and tripeptide murein units (uncrosslinked, middle of chain)  (periplasm)

2. Murein polymerizing transglycosylase (MPTG)
   2 Undecaprenyl-diphospho-N-acetylmuramoyl-(N-acetylglucosamine)-L-ala-D-glu-meso-2,6-diaminopimeloyl-D-ala-D-ala [cytosol] => 2 H+ [cytosol] + 2 Undecaprenyl diphosphate [cytosol] + Two linked disacharide pentapeptide murein units (uncrosslinked, middle of chain) [periplasm]
   Genes: WP_008637734.1 or WP_008637827.1 or WP_008637940.1 or WP_050807296.1 or WP_050807318.1 or (WP_008634187.1 and WP_008637734.1) or (WP_008634187.1 and WP_008637940.1)

3. Murein crosslinking transpeptidase 1A:(A2pm->D-ala) (periplasm) (MCTP1App)
   Two linked disacharide pentapeptide murein units (uncrosslinked, middle of chain) => D-Alanine + Two disacharide linked murein units, pentapeptide crosslinked tetrapeptide (A2pm->D-ala) (middle of chain)  (periplasm)
   Genes: WP_008637143.1 or WP_008637940.1 or WP_050807318.1

4. Murein D,D-carboxypeptidase (murein5px4p) (periplasm) (MDDCP1pp), EC 3.4.16.4
   H2O + Two disacharide linked murein units, pentapeptide crosslinked tetrapeptide (A2pm->D-ala) (middle of chain) => D-Alanine + Two disacharide linked murein units, tetrapeptide corsslinked tetrapeptide (A2pm->D-ala) (middle of chain)  (periplasm)

5. Murein crosslinking transpeptidase 1B:(A2pm->A2pm) (periplasm) (MCTP1Bpp)
   Two linked disacharide pentapeptide murein units (uncrosslinked, middle of chain) => D-Alanyl-D-alanine + Two disacharide linked murein units, pentapeptide corsslinked tripeptide (A2pm->A2pm) (middle of chain)  (periplasm)
   Genes: WP_008637940.1 or WP_050807318.1

6. Murein L,D-carboxypeptidase (murein5px3p) (periplasm) (MLDCP3App), EC 3.4.17.13
   H2O + Two disacharide linked murein units, pentapeptide corsslinked tripeptide (A2pm->A2pm) (middle of chain) => D-Alanyl-D-alanine + Two disacharide linked murein units, tripeptide crosslinked tripeptide (A2pm->A2pm) (middle of chain)  (periplasm)

7. Murein polymerizing transglycosylase 2 (three linked units) (MPTG2)
   Undecaprenyl-diphospho-N-acetylmuramoyl-(N-acetylglucosamine)-L-ala-D-glu-meso-2,6-diaminopimeloyl-D-ala-D-ala [cytosol] + Two linked disacharide pentapeptide murein units (uncrosslinked, middle of chain) [periplasm] => H+ [cytosol] + Undecaprenyl diphosphate [cytosol] + Three linked disacharide pentapeptide murein units (uncrosslinked, middle of chain) [periplasm]
   Genes: WP_008637734.1 or WP_008637827.1 or WP_008637940.1 or WP_050807318.1 or (WP_008634187.1 and WP_008637734.1) or (WP_008634187.1 and WP_008637940.1)

8. Murein crosslinking transpeptidase 1A:(A2pm->D-ala) (periplasm) (MCTP2App)
   Three linked disacharide pentapeptide murein units (uncrosslinked, middle of chain) => 2 D-Alanine + Three disacharide linked murein units (pentapeptide crosslinked tetrapeptide (A2pm->D-ala) tetrapeptide corsslinked tetrapeptide (A2pm->D-ala)) (middle of chain)  (periplasm)
   Genes: WP_008637143.1 or WP_008637940.1 or WP_050807318.1

9. Murein D,D-carboxypeptidase (murein5px4px4p) (periplasm) (MDDCP2pp), EC 3.4.16.4
   H2O + Three disacharide linked murein units (pentapeptide crosslinked tetrapeptide (A2pm->D-ala) tetrapeptide corsslinked tetrapeptide (A2pm->D-ala)) (middle of chain) => D-Alanine + Three disacharide linked murein units (tetrapeptide crosslinked tetrapeptide (A2pm->D-ala) & tetrapeptide corsslinked tetrapeptide (A2pm->D-ala)) (middle of chain)  (periplasm)